# Pantothenate and CoA biosynthesis - Mycobacterium simiae
KEGG pathway msim00770
Organism: Mycobacterium simiae (Prokaryotes > Bacteria > Actinomycetota > Mycobacterium)
Derived from the reference map by orthology, which does not show that the pathway is active here.
Class: Metabolism > Metabolism of cofactors and vitamins

[Pantothenate biosynthesis, valine/L-aspartate => pantothenate (module M00119, complete in this genome)]
(1) L-Valine <=> 3-Methyl-2-oxobutanoic acid. L-Valine + 2-Oxoglutarate <=> 3-Methyl-2-oxobutanoic acid + L-Glutamate (R01214, EC 2.6.1.42). Catalysed by branched-chain amino acid aminotransferase: ilvE (MSIM_45740).
(2) 3-Methyl-2-oxobutanoic acid => 2-Dehydropantoate. 5,10-Methylenetetrahydrofolate + 3-Methyl-2-oxobutanoic acid + H2O <=> Tetrahydrofolate + 2-Dehydropantoate (R01226, EC 2.1.2.11). Catalysed by 3-methyl-2-oxobutanoate hydroxymethyltransferase: panB (MSIM_45440).
(3) 2-Dehydropantoate <=> (R)-Pantoate. (R)-Pantoate + NADP+ <=> 2-Dehydropantoate + NADPH + H+ (R02472, EC 1.1.1.169). Catalysed by 2-dehydropantoate 2-reductase: MSIM_03480, panE (MSIM_06150), MSIM_23620.
(4) New starting compound: L-Aspartate => beta-Alanine. L-Aspartate <=> beta-Alanine + CO2 (R00489, EC 4.1.1.11). Catalysed by aspartate 1-decarboxylase: panD (MSIM_28670).
(5) (R)-Pantoate + beta-Alanine => Pantothenate. ATP + (R)-Pantoate + beta-Alanine <=> AMP + Diphosphate + Pantothenate (R02473, EC 6.3.2.1). Catalysed by pantoate--beta-alanine ligase: panC (MSIM_28660).

[Coenzyme A biosynthesis, pantothenate => CoA (module M00120, complete in this genome)]
(1) Pantothenate => D-4'-Phosphopantothenate. ATP + Pantothenate <=> ADP + D-4'-Phosphopantothenate (R03018, EC 2.7.1.33). Catalysed by type I pantothenate kinase: coaA (MSIM_37270); type III pantothenate kinase: coaX (MSIM_28680).
(2) D-4'-Phosphopantothenate => (R)-4'-Phosphopantothenoyl-L-cysteine. CTP + D-4'-Phosphopantothenate + L-Cysteine <=> CMP + Diphosphate + (R)-4'-Phosphopantothenoyl-L-cysteine (R04231, EC 6.3.2.5). Catalysed by phosphopantothenoylcysteine decarboxylase / phosphopantothenate---cysteine ligase: coaBC (MSIM_02870).
(3) (R)-4'-Phosphopantothenoyl-L-cysteine => Pantetheine 4'-phosphate. (R)-4'-Phosphopantothenoyl-L-cysteine <=> Pantetheine 4'-phosphate + CO2 (R03269, EC 4.1.1.36). Catalysed by phosphopantothenoylcysteine decarboxylase / phosphopantothenate---cysteine ligase: coaBC.
(4) Pantetheine 4'-phosphate <=> Dephospho-CoA. ATP + Pantetheine 4'-phosphate <=> Diphosphate + Dephospho-CoA (R03035, EC 2.7.7.3). Catalysed by pantetheine-phosphate adenylyltransferase: coaD (MSIM_07930).
(5) Dephospho-CoA => CoA. ATP + Dephospho-CoA <=> ADP + CoA (R00130, EC 2.7.1.24). Catalysed by dephospho-CoA kinase: coaE (MSIM_00650).

[Further reactions]
- 3-Aminopropanal => beta-Alanine. 3-Aminopropanal + NAD+ + H2O <=> beta-Alanine + NADH + H+ (R00904, EC 1.2.1.3). Catalysed by aldehyde dehydrogenase (NAD+): MSIM_10390, MSIM_20520, MSIM_21740, MSIM_22290, aldA_1 (MSIM_30250), MSIM_35080, aldA_2 (MSIM_35440), MSIM_37920, MSIM_38480, MSIM_40940, MSIM_43510.
- Pantetheine 4'-phosphate <=> Dephospho-CoA. Dephospho-CoA + H2O <=> Pantetheine 4'-phosphate + AMP (R03036, EC 3.6.1.9). Catalysed by nucleoside triphosphate diphosphatase: MSIM_36730.
- CoA + Apo-[acyl-carrier protein] => Acyl-carrier protein + Adenosine 3',5'-bisphosphate. CoA + Apo-[acyl-carrier protein] <=> Adenosine 3',5'-bisphosphate + Acyl-carrier protein (R01625, EC 2.7.8.7). Catalysed by holo-[acyl-carrier protein] synthase: acpS (MSIM_41000); enterobactin synthetase component D / holo-[acyl-carrier protein] synthase: MSIM_05990.
- Acyl-carrier protein => Pantetheine 4'-phosphate + Apo-[acyl-carrier protein]. Acyl-carrier protein + H2O <=> Pantetheine 4'-phosphate + Apo-[acyl-carrier protein] (R01623, EC 3.1.4.14). Catalysed by [acyl-carrier-protein] phosphodiesterase: MSIM_06000.
- Pyruvate => (S)-2-Acetolactate. (S)-2-Acetolactate + CO2 <=> 2 Pyruvate (R00226, EC 2.2.1.6). Catalysed by acetolactate synthase I/II/III large subunit: ilvB1 (MSIM_08320), MSIM_15500, MSIM_20390, MSIM_22300, ilvX (MSIM_29640), alsS (MSIM_44650); acetolactate synthase I/III small subunit: ilvH (MSIM_08310).
- (S)-2-Acetolactate => (R)-2,3-Dihydroxy-3-methylbutanoate. (R)-2,3-Dihydroxy-3-methylbutanoate + NADP+ <=> (S)-2-Acetolactate + NADPH + H+ (R04439, EC 1.1.1.86). Catalysed by ketol-acid reductoisomerase: ilvC (MSIM_08300).
- (R)-2,3-Dihydroxy-3-methylbutanoate => 3-Methyl-2-oxobutanoic acid. (R)-2,3-Dihydroxy-3-methylbutanoate <=> 3-Methyl-2-oxobutanoic acid + H2O (R04441, EC 4.2.1.9). Catalysed by dihydroxy-acid dehydratase: ilvD (MSIM_21020).
- 3-Ureidopropionate => beta-Alanine. 3-Ureidopropionate + H2O <=> beta-Alanine + CO2 + Ammonia (R00905, EC 3.5.1.6). Catalysed by beta-ureidopropionase / N-carbamoyl-L-amino-acid hydrolase: MSIM_30070.
- Pantetheine => Pantetheine 4'-phosphate. ATP + Pantetheine <=> ADP + Pantetheine 4'-phosphate (R02971, EC 2.7.1.33). Catalysed by type I pantothenate kinase: coaA; type III pantothenate kinase: coaX.
- N-((R)-Pantothenoyl)-L-cysteine => (R)-4'-Phosphopantothenoyl-L-cysteine. ATP + N-((R)-Pantothenoyl)-L-cysteine <=> ADP + (R)-4'-Phosphopantothenoyl-L-cysteine (R04391, EC 2.7.1.33). Catalysed by type I pantothenate kinase: coaA; type III pantothenate kinase: coaX.

[Modules complete in this genome]
- Valine/isoleucine biosynthesis, pyruvate => valine / 2-oxobutanoate => isoleucine (M00019)
- Pantothenate biosynthesis, valine/L-aspartate => pantothenate (M00119)
- Coenzyme A biosynthesis, pantothenate => CoA (M00120)
